Valine, leucine and isoleucine biosynthesis in Candidatus Palibaumannia cicadellinicola
Subsystem of KBase model GCF_000754265.1, a genome-scale metabolic model of Candidatus Palibaumannia cicadellinicola. It holds 3 reactions.
The model file names no subsystems; reactions are grouped by the subsystem or pathway that their identifiers have in BiGG, VMH, KEGG or MetaCyc, so a group may be only a fragment of its pathway.

- H2O + Acetyl-CoA + 3-Methyl-2-oxobutanoate -> CoA + H+ + 2-Isopropylmalate in the cytosol. acetyl-CoA:3-methyl-2-oxobutanoate C-acetyltransferase (thioester-hydrolysing, carboxymethyl-forming) (EC 2.3.3.13, 4.1.3.12), no gene assigned.
- 2,3-Dihydroxy-3-methylvalerate -> H2O + 3MOP in the cytosol. (R)-2,3-Dihydroxy-3-methylpentanoate hydro-lyase (EC 4.2.1.9), no gene assigned.
- NADH + NH3 + H+ + 3MOP -> H2O + NAD + L-Isoleucine in the cytosol. L-Isoleucine:NAD+ oxidoreductase(deaminating) (EC 1.4.1.9), no gene assigned.